L-tryptophan degradation via kynurenine pathway in Ideonella livida

Class: Amino-acid degradation. Proteins placed by automatic annotation (unreviewed entries).

Sub-pathway: L-kynurenine from L-tryptophan
Step 1 of 2: tryptophan 2,3-dioxygenase (EC 1.13.11.11). Genes: kynA (G3A44_04535, A0A7C9TIT0)
  L-tryptophan + O2 = N-formyl-L-kynurenine [RHEA:24536]
Step 2 of 2: arylformamidase (EC 3.5.1.9). Genes: kynB (G3A44_04545, A0A7C9TJA2)
  N-formyl-L-kynurenine + H2O = L-kynurenine + formate + H(+) [RHEA:13009]
